L-methionine biosynthesis via de novo pathway in Streptomyces kanamyceticus

Class: Amino-acid biosynthesis. Proteins placed by automatic annotation (unreviewed entries).

Sub-pathway: L-homoserine from L-aspartate
Step 1 of 3: aspartate kinase (EC 2.7.2.4). Genes: CP970_20200 (A0A5J6GBR3)
  L-aspartate + ATP = 4-phospho-L-aspartate + ADP [RHEA:23776]
Step 2 of 3: aspartate-semialdehyde dehydrogenase (EC 1.2.1.11). Genes: asd (CP970_20195, A0A5J6GGE1), asd (CP970_28700, A0A5J6GJS4)
  L-aspartate 4-semialdehyde + phosphate + NADP(+) = 4-phospho-L-aspartate + NADPH + H(+) [RHEA:24284]
Step 3 of 3: homoserine dehydrogenase (EC 1.1.1.3). Genes: CP970_13740 (A0A5J6GMY8)
  L-homoserine + NAD(+) = L-aspartate 4-semialdehyde + NADH + H(+) [RHEA:15757]
  L-homoserine + NADP(+) = L-aspartate 4-semialdehyde + NADPH + H(+) [RHEA:15761]

Sub-pathway: L-methionine from L-homocysteine (MetE route)
Step 1 of 1: 5-methyltetrahydropteroyltriglutamate--homocysteine S-methyltransferase (EC 2.1.1.14). Genes: metE (CP970_01530, A0A5J6G4W0)
  5-methyltetrahydropteroyltri-L-glutamate + L-homocysteine = tetrahydropteroyltri-L-glutamate + L-methionine [RHEA:21196]

Sub-pathway: L-methionine from L-homocysteine (MetH route)
Step 1 of 1: methionine synthase (EC 2.1.1.13). Genes: metH (CP970_35395, A0A5J6GTM0)
  (6S)-5-methyl-5,6,7,8-tetrahydrofolate + L-homocysteine = (6S)-5,6,7,8-tetrahydrofolate + L-methionine [RHEA:11172]
